Gut microbiome atlas model msp_1647: Sphingolipid metabolism
Organism: unclassified Erysipelatoclostridium (metagenomic species pangenome msp_1647)
4 reactions.
The model file names no subsystems; reactions are grouped by the subsystem or pathway that their identifiers have in BiGG, VMH, KEGG or MetaCyc, so a group may be only a fragment of its pathway.

1. beta-D-Galactosyl-1,4-beta-D-glucosylceramide galactohydrolase (rxn02409), EC 3.2.1.23
   H2O + LacCer -> beta D-Galactose + Glucocerebroside  (cytosol)

2. D-Glucosyl-N-acylsphingosine glucohydrolase (rxn01089), EC 3.2.1.45
   H2O + Glucocerebroside -> D-Glucose + Ceramide  (cytosol)

3. Acylneuraminyl hydrolase (rxn02821), EC 3.2.1.18
   H2O + GM4 -> Neu5Ac + Cerebroside  (cytosol)

4. beta-D-Galactosyl-1,4-beta-D-glucosylceramide galactohydrolase (rxn11567), EC 3.2.1.23
   H2O + LacCer -> Galactose + Glucocerebroside  (cytosol)